Pathway: Selenocompound metabolism - Sporolactobacillus terrae
KEGG pathway stea00450
Organism: Sporolactobacillus terrae (Prokaryotes > Bacteria > Bacilli > Sporolactobacillus)
Projected from a reference pathway through KEGG orthologs, so not all of it need apply to this organism.
Class: Metabolism > Metabolism of other amino acids

[Reactions]
L-Selenocysteine => L-Alanine + Hydrogen selenide. L-Selenocysteine + Reduced acceptor <=> Hydrogen selenide + L-Alanine + Acceptor (R03599, EC 4.4.1.16). Catalysed by cysteine desulfurase / selenocysteine lyase: C0679_05330.
Selenate => Adenylyl selenate. ATP + Selenate <=> Diphosphate + Adenylyl selenate (R04929, EC 2.7.7.4). Catalysed by sulfate adenylyltransferase: sat (C0679_12490).
L-Selenocysteine => L-Selenocystathionine. O-Phosphorylhomoserine + L-Selenocysteine <=> L-Selenocystathionine + Orthophosphate (R04944, EC 2.5.1.48). Catalysed by cystathionine gamma-synthase: C0679_03055, C0679_13795.
L-Selenocystathionine => Selenohomocysteine. L-Selenocystathionine + H2O <=> Selenohomocysteine + Ammonia + Pyruvate (R04941, EC 4.4.1.13). Catalysed by cysteine-S-conjugate beta-lyase: C0679_12675, C0679_13790; cysteine-S-conjugate beta-lyase: C0679_03290.
Selenohomocysteine => L-Selenomethionine. Selenohomocysteine + 5-Methyltetrahydropteroyltri-L-glutamate <=> L-Selenomethionine + Tetrahydropteroyltri-L-glutamate (R09365, EC 2.1.1.13, 2.1.1.14). Catalysed by 5-methyltetrahydropteroyltriglutamate--homocysteine methyltransferase: metE (C0679_11100); methionine synthase / methylenetetrahydrofolate reductase (NADH): C0679_13785.
L-Selenomethionine => Methaneselenol. L-Selenomethionine + H2O <=> Methaneselenol + Ammonia + 2-Oxobutanoate (R04770, EC 4.4.1.11). Catalysed by methionine-gamma-lyase: C0679_03030.
L-Selenomethionine => Selenomethionyl-tRNA(Met). ATP + L-Selenomethionine + tRNA(Met) <=> AMP + Diphosphate + Selenomethionyl-tRNA(Met) (R04773, EC 6.1.1.10). Catalysed by methionyl-tRNA synthetase: C0679_00275, C0679_03600.
L-Selenocysteine => L-Selenocystathionine. O-Succinyl-L-homoserine + L-Selenocysteine <=> L-Selenocystathionine + Succinate (R04946, EC 2.5.1.48). Catalysed by cystathionine gamma-synthase: C0679_03055, C0679_13795.
Selenite => Hydrogen selenide. Hydrogen selenide + 3 NADP+ + 3 H2O <=> Selenite + 3 NADPH + 5 H+ (R03596, EC 1.8.1.9). Catalysed by thioredoxin reductase (NADPH): trxB (C0679_04750).
Methylselenic acid => Methaneselenol. 2 NADPH + 2 H+ + Methylselenic acid <=> 2 NADP+ + 2 H2O + Methaneselenol (R09372, EC 1.8.1.9). Catalysed by thioredoxin reductase (NADPH): trxB.
